Organism: Trifolium pratense
Source: PlantRegMap (part 5 of 7)
Method: promoter scan with the factor's binding motif, no further support

Genes with the motif in their promoter, continued:
Tp57577_TGAC_v2_gene30735, Tp57577_TGAC_v2_gene30742, Tp57577_TGAC_v2_gene30746, Tp57577_TGAC_v2_gene30753, Tp57577_TGAC_v2_gene30755, Tp57577_TGAC_v2_gene30757, Tp57577_TGAC_v2_gene30760, Tp57577_TGAC_v2_gene30771, Tp57577_TGAC_v2_gene30776, Tp57577_TGAC_v2_gene30779, Tp57577_TGAC_v2_gene30783, Tp57577_TGAC_v2_gene30789, Tp57577_TGAC_v2_gene30791, Tp57577_TGAC_v2_gene30801, Tp57577_TGAC_v2_gene30803, Tp57577_TGAC_v2_gene30804, Tp57577_TGAC_v2_gene30805, Tp57577_TGAC_v2_gene30806, Tp57577_TGAC_v2_gene30809, Tp57577_TGAC_v2_gene30824, Tp57577_TGAC_v2_gene30835, Tp57577_TGAC_v2_gene30838, Tp57577_TGAC_v2_gene3084, Tp57577_TGAC_v2_gene30842, Tp57577_TGAC_v2_gene3085,
Tp57577_TGAC_v2_gene30850, Tp57577_TGAC_v2_gene30865, Tp57577_TGAC_v2_gene30870, Tp57577_TGAC_v2_gene30872, Tp57577_TGAC_v2_gene30873, Tp57577_TGAC_v2_gene30874, Tp57577_TGAC_v2_gene30876, Tp57577_TGAC_v2_gene3089, Tp57577_TGAC_v2_gene30895, Tp57577_TGAC_v2_gene30896, Tp57577_TGAC_v2_gene3090, Tp57577_TGAC_v2_gene30901, Tp57577_TGAC_v2_gene30902, Tp57577_TGAC_v2_gene30904, Tp57577_TGAC_v2_gene30914, Tp57577_TGAC_v2_gene30915, Tp57577_TGAC_v2_gene30918, Tp57577_TGAC_v2_gene30925, Tp57577_TGAC_v2_gene30928, Tp57577_TGAC_v2_gene30929, Tp57577_TGAC_v2_gene30935, Tp57577_TGAC_v2_gene30939, Tp57577_TGAC_v2_gene30942, Tp57577_TGAC_v2_gene30943, Tp57577_TGAC_v2_gene30952,
Tp57577_TGAC_v2_gene30955, Tp57577_TGAC_v2_gene30960, Tp57577_TGAC_v2_gene30961, Tp57577_TGAC_v2_gene30976, Tp57577_TGAC_v2_gene30990, Tp57577_TGAC_v2_gene30992, Tp57577_TGAC_v2_gene310, Tp57577_TGAC_v2_gene3100, Tp57577_TGAC_v2_gene31004, Tp57577_TGAC_v2_gene3101, Tp57577_TGAC_v2_gene31011, Tp57577_TGAC_v2_gene31013, Tp57577_TGAC_v2_gene31014, Tp57577_TGAC_v2_gene31016, Tp57577_TGAC_v2_gene31032, Tp57577_TGAC_v2_gene31033, Tp57577_TGAC_v2_gene31037, Tp57577_TGAC_v2_gene31041, Tp57577_TGAC_v2_gene31050, Tp57577_TGAC_v2_gene31052, Tp57577_TGAC_v2_gene31061, Tp57577_TGAC_v2_gene3107, Tp57577_TGAC_v2_gene31073, Tp57577_TGAC_v2_gene31082, Tp57577_TGAC_v2_gene31084,
Tp57577_TGAC_v2_gene31085, Tp57577_TGAC_v2_gene31087, Tp57577_TGAC_v2_gene31099, Tp57577_TGAC_v2_gene31100, Tp57577_TGAC_v2_gene3111, Tp57577_TGAC_v2_gene3112, Tp57577_TGAC_v2_gene3113, Tp57577_TGAC_v2_gene31133, Tp57577_TGAC_v2_gene31136, Tp57577_TGAC_v2_gene3114, Tp57577_TGAC_v2_gene31149, Tp57577_TGAC_v2_gene31155, Tp57577_TGAC_v2_gene31158, Tp57577_TGAC_v2_gene31160, Tp57577_TGAC_v2_gene31167, Tp57577_TGAC_v2_gene3117, Tp57577_TGAC_v2_gene31170, Tp57577_TGAC_v2_gene31174, Tp57577_TGAC_v2_gene31179, Tp57577_TGAC_v2_gene31186, Tp57577_TGAC_v2_gene31188, Tp57577_TGAC_v2_gene31189, Tp57577_TGAC_v2_gene3119, Tp57577_TGAC_v2_gene31191, Tp57577_TGAC_v2_gene31192,
Tp57577_TGAC_v2_gene31197, Tp57577_TGAC_v2_gene3120, Tp57577_TGAC_v2_gene31206, Tp57577_TGAC_v2_gene31208, Tp57577_TGAC_v2_gene31209, Tp57577_TGAC_v2_gene31213, Tp57577_TGAC_v2_gene31217, Tp57577_TGAC_v2_gene31218, Tp57577_TGAC_v2_gene3122, Tp57577_TGAC_v2_gene31220, Tp57577_TGAC_v2_gene31225, Tp57577_TGAC_v2_gene31227, Tp57577_TGAC_v2_gene3123, Tp57577_TGAC_v2_gene31234, Tp57577_TGAC_v2_gene31241, Tp57577_TGAC_v2_gene31242, Tp57577_TGAC_v2_gene31248, Tp57577_TGAC_v2_gene31250, Tp57577_TGAC_v2_gene31259, Tp57577_TGAC_v2_gene31260, Tp57577_TGAC_v2_gene31264, Tp57577_TGAC_v2_gene3127, Tp57577_TGAC_v2_gene31283, Tp57577_TGAC_v2_gene31285, Tp57577_TGAC_v2_gene31298,
Tp57577_TGAC_v2_gene31300, Tp57577_TGAC_v2_gene31301, Tp57577_TGAC_v2_gene31321, Tp57577_TGAC_v2_gene31322, Tp57577_TGAC_v2_gene31323, Tp57577_TGAC_v2_gene31330, Tp57577_TGAC_v2_gene31331, Tp57577_TGAC_v2_gene31332, Tp57577_TGAC_v2_gene31337, Tp57577_TGAC_v2_gene31364, Tp57577_TGAC_v2_gene31365, Tp57577_TGAC_v2_gene31366, Tp57577_TGAC_v2_gene31367, Tp57577_TGAC_v2_gene31377, Tp57577_TGAC_v2_gene31378, Tp57577_TGAC_v2_gene31380, Tp57577_TGAC_v2_gene31381, Tp57577_TGAC_v2_gene31384, Tp57577_TGAC_v2_gene31391, Tp57577_TGAC_v2_gene31395, Tp57577_TGAC_v2_gene31396, Tp57577_TGAC_v2_gene31408, Tp57577_TGAC_v2_gene31414, Tp57577_TGAC_v2_gene31438, Tp57577_TGAC_v2_gene31443,
Tp57577_TGAC_v2_gene31455, Tp57577_TGAC_v2_gene3146, Tp57577_TGAC_v2_gene31460, Tp57577_TGAC_v2_gene31463, Tp57577_TGAC_v2_gene31468, Tp57577_TGAC_v2_gene31470, Tp57577_TGAC_v2_gene31477, Tp57577_TGAC_v2_gene31478, Tp57577_TGAC_v2_gene31484, Tp57577_TGAC_v2_gene31494, Tp57577_TGAC_v2_gene31502, Tp57577_TGAC_v2_gene31503, Tp57577_TGAC_v2_gene3151, Tp57577_TGAC_v2_gene31515, Tp57577_TGAC_v2_gene31516, Tp57577_TGAC_v2_gene31519, Tp57577_TGAC_v2_gene31529, Tp57577_TGAC_v2_gene3153, Tp57577_TGAC_v2_gene31540, Tp57577_TGAC_v2_gene31548, Tp57577_TGAC_v2_gene31549, Tp57577_TGAC_v2_gene31552, Tp57577_TGAC_v2_gene31553, Tp57577_TGAC_v2_gene31556, Tp57577_TGAC_v2_gene31561,
Tp57577_TGAC_v2_gene31564, Tp57577_TGAC_v2_gene31565, Tp57577_TGAC_v2_gene31579, Tp57577_TGAC_v2_gene31601, Tp57577_TGAC_v2_gene31608, Tp57577_TGAC_v2_gene31610, Tp57577_TGAC_v2_gene31612, Tp57577_TGAC_v2_gene3162, Tp57577_TGAC_v2_gene31622, Tp57577_TGAC_v2_gene31623, Tp57577_TGAC_v2_gene3163, Tp57577_TGAC_v2_gene31631, Tp57577_TGAC_v2_gene31638, Tp57577_TGAC_v2_gene3164, Tp57577_TGAC_v2_gene31644, Tp57577_TGAC_v2_gene31648, Tp57577_TGAC_v2_gene3165, Tp57577_TGAC_v2_gene31652, Tp57577_TGAC_v2_gene31678, Tp57577_TGAC_v2_gene31685, Tp57577_TGAC_v2_gene31687, Tp57577_TGAC_v2_gene31690, Tp57577_TGAC_v2_gene31693, Tp57577_TGAC_v2_gene31694, Tp57577_TGAC_v2_gene317,
Tp57577_TGAC_v2_gene3171, Tp57577_TGAC_v2_gene31712, Tp57577_TGAC_v2_gene31714, Tp57577_TGAC_v2_gene3173, Tp57577_TGAC_v2_gene3174, Tp57577_TGAC_v2_gene31742, Tp57577_TGAC_v2_gene31745, Tp57577_TGAC_v2_gene31768, Tp57577_TGAC_v2_gene31771, Tp57577_TGAC_v2_gene31776, Tp57577_TGAC_v2_gene31778, Tp57577_TGAC_v2_gene31783, Tp57577_TGAC_v2_gene31794, Tp57577_TGAC_v2_gene31795, Tp57577_TGAC_v2_gene31805, Tp57577_TGAC_v2_gene31806, Tp57577_TGAC_v2_gene31810, Tp57577_TGAC_v2_gene31813, Tp57577_TGAC_v2_gene31816, Tp57577_TGAC_v2_gene31819, Tp57577_TGAC_v2_gene31849, Tp57577_TGAC_v2_gene31850, Tp57577_TGAC_v2_gene31851, Tp57577_TGAC_v2_gene31857, Tp57577_TGAC_v2_gene31860,
Tp57577_TGAC_v2_gene31861, Tp57577_TGAC_v2_gene31862, Tp57577_TGAC_v2_gene31866, Tp57577_TGAC_v2_gene31876, Tp57577_TGAC_v2_gene31889, Tp57577_TGAC_v2_gene31892, Tp57577_TGAC_v2_gene31902, Tp57577_TGAC_v2_gene31906, Tp57577_TGAC_v2_gene31908, Tp57577_TGAC_v2_gene31920, Tp57577_TGAC_v2_gene31925, Tp57577_TGAC_v2_gene31930, Tp57577_TGAC_v2_gene31939, Tp57577_TGAC_v2_gene31945, Tp57577_TGAC_v2_gene31948, Tp57577_TGAC_v2_gene31955, Tp57577_TGAC_v2_gene3196, Tp57577_TGAC_v2_gene31960, Tp57577_TGAC_v2_gene31963, Tp57577_TGAC_v2_gene31964, Tp57577_TGAC_v2_gene31967, Tp57577_TGAC_v2_gene31974, Tp57577_TGAC_v2_gene31977, Tp57577_TGAC_v2_gene31985, Tp57577_TGAC_v2_gene32000,
Tp57577_TGAC_v2_gene32005, Tp57577_TGAC_v2_gene32006, Tp57577_TGAC_v2_gene32007, Tp57577_TGAC_v2_gene3201, Tp57577_TGAC_v2_gene32010, Tp57577_TGAC_v2_gene32020, Tp57577_TGAC_v2_gene32023, Tp57577_TGAC_v2_gene32024, Tp57577_TGAC_v2_gene32027, Tp57577_TGAC_v2_gene32029, Tp57577_TGAC_v2_gene32033, Tp57577_TGAC_v2_gene32036, Tp57577_TGAC_v2_gene32052, Tp57577_TGAC_v2_gene32090, Tp57577_TGAC_v2_gene32092, Tp57577_TGAC_v2_gene32098, Tp57577_TGAC_v2_gene32099, Tp57577_TGAC_v2_gene3210, Tp57577_TGAC_v2_gene32112, Tp57577_TGAC_v2_gene32116, Tp57577_TGAC_v2_gene32121, Tp57577_TGAC_v2_gene32122, Tp57577_TGAC_v2_gene32127, Tp57577_TGAC_v2_gene32131, Tp57577_TGAC_v2_gene32133,
Tp57577_TGAC_v2_gene32135, Tp57577_TGAC_v2_gene32141, Tp57577_TGAC_v2_gene32143, Tp57577_TGAC_v2_gene32155, Tp57577_TGAC_v2_gene32156, Tp57577_TGAC_v2_gene32157, Tp57577_TGAC_v2_gene32158, Tp57577_TGAC_v2_gene32166, Tp57577_TGAC_v2_gene32170, Tp57577_TGAC_v2_gene32177, Tp57577_TGAC_v2_gene32179, Tp57577_TGAC_v2_gene32180, Tp57577_TGAC_v2_gene32189, Tp57577_TGAC_v2_gene32190, Tp57577_TGAC_v2_gene32194, Tp57577_TGAC_v2_gene322, Tp57577_TGAC_v2_gene3220, Tp57577_TGAC_v2_gene32205, Tp57577_TGAC_v2_gene32207, Tp57577_TGAC_v2_gene3221, Tp57577_TGAC_v2_gene32210, Tp57577_TGAC_v2_gene32212, Tp57577_TGAC_v2_gene32213, Tp57577_TGAC_v2_gene32218, Tp57577_TGAC_v2_gene32224,
Tp57577_TGAC_v2_gene32226, Tp57577_TGAC_v2_gene32227, Tp57577_TGAC_v2_gene3223, Tp57577_TGAC_v2_gene32232, Tp57577_TGAC_v2_gene32242, Tp57577_TGAC_v2_gene32249, Tp57577_TGAC_v2_gene32264, Tp57577_TGAC_v2_gene32267, Tp57577_TGAC_v2_gene32271, Tp57577_TGAC_v2_gene32279, Tp57577_TGAC_v2_gene32284, Tp57577_TGAC_v2_gene32286, Tp57577_TGAC_v2_gene32294, Tp57577_TGAC_v2_gene32295, Tp57577_TGAC_v2_gene32297, Tp57577_TGAC_v2_gene32298, Tp57577_TGAC_v2_gene323, Tp57577_TGAC_v2_gene32300, Tp57577_TGAC_v2_gene32303, Tp57577_TGAC_v2_gene32304, Tp57577_TGAC_v2_gene32311, Tp57577_TGAC_v2_gene32324, Tp57577_TGAC_v2_gene32326, Tp57577_TGAC_v2_gene32333, Tp57577_TGAC_v2_gene32339,
Tp57577_TGAC_v2_gene32348, Tp57577_TGAC_v2_gene32351, Tp57577_TGAC_v2_gene32355, Tp57577_TGAC_v2_gene32362, Tp57577_TGAC_v2_gene32363, Tp57577_TGAC_v2_gene32365, Tp57577_TGAC_v2_gene32367, Tp57577_TGAC_v2_gene32368, Tp57577_TGAC_v2_gene32375, Tp57577_TGAC_v2_gene32382, Tp57577_TGAC_v2_gene32384, Tp57577_TGAC_v2_gene3239, Tp57577_TGAC_v2_gene32392, Tp57577_TGAC_v2_gene32393, Tp57577_TGAC_v2_gene32401, Tp57577_TGAC_v2_gene32403, Tp57577_TGAC_v2_gene32406, Tp57577_TGAC_v2_gene32412, Tp57577_TGAC_v2_gene32420, Tp57577_TGAC_v2_gene32421, Tp57577_TGAC_v2_gene32423, Tp57577_TGAC_v2_gene32425, Tp57577_TGAC_v2_gene32426, Tp57577_TGAC_v2_gene32429, Tp57577_TGAC_v2_gene32430,
Tp57577_TGAC_v2_gene32431, Tp57577_TGAC_v2_gene32439, Tp57577_TGAC_v2_gene3244, Tp57577_TGAC_v2_gene32440, Tp57577_TGAC_v2_gene32445, Tp57577_TGAC_v2_gene32448, Tp57577_TGAC_v2_gene3246, Tp57577_TGAC_v2_gene32472, Tp57577_TGAC_v2_gene32477, Tp57577_TGAC_v2_gene3248, Tp57577_TGAC_v2_gene32481, Tp57577_TGAC_v2_gene32486, Tp57577_TGAC_v2_gene32487, Tp57577_TGAC_v2_gene32488, Tp57577_TGAC_v2_gene32492, Tp57577_TGAC_v2_gene32494, Tp57577_TGAC_v2_gene32501, Tp57577_TGAC_v2_gene32503, Tp57577_TGAC_v2_gene32509, Tp57577_TGAC_v2_gene3251, Tp57577_TGAC_v2_gene32519, Tp57577_TGAC_v2_gene32528, Tp57577_TGAC_v2_gene32529, Tp57577_TGAC_v2_gene32534, Tp57577_TGAC_v2_gene32537,
Tp57577_TGAC_v2_gene32538, Tp57577_TGAC_v2_gene32545, Tp57577_TGAC_v2_gene32547, Tp57577_TGAC_v2_gene32551, Tp57577_TGAC_v2_gene32552, Tp57577_TGAC_v2_gene32561, Tp57577_TGAC_v2_gene32562, Tp57577_TGAC_v2_gene32592, Tp57577_TGAC_v2_gene32600, Tp57577_TGAC_v2_gene32604, Tp57577_TGAC_v2_gene32606, Tp57577_TGAC_v2_gene3261, Tp57577_TGAC_v2_gene32611, Tp57577_TGAC_v2_gene32613, Tp57577_TGAC_v2_gene32616, Tp57577_TGAC_v2_gene3262, Tp57577_TGAC_v2_gene32621, Tp57577_TGAC_v2_gene32625, Tp57577_TGAC_v2_gene32629, Tp57577_TGAC_v2_gene3263, Tp57577_TGAC_v2_gene32633, Tp57577_TGAC_v2_gene32638, Tp57577_TGAC_v2_gene32639, Tp57577_TGAC_v2_gene3264, Tp57577_TGAC_v2_gene32642,
Tp57577_TGAC_v2_gene32654, Tp57577_TGAC_v2_gene32662, Tp57577_TGAC_v2_gene32663, Tp57577_TGAC_v2_gene32672, Tp57577_TGAC_v2_gene32673, Tp57577_TGAC_v2_gene32677, Tp57577_TGAC_v2_gene32679, Tp57577_TGAC_v2_gene32680, Tp57577_TGAC_v2_gene32683, Tp57577_TGAC_v2_gene32696, Tp57577_TGAC_v2_gene32698, Tp57577_TGAC_v2_gene3270, Tp57577_TGAC_v2_gene32705, Tp57577_TGAC_v2_gene32709, Tp57577_TGAC_v2_gene3271, Tp57577_TGAC_v2_gene32711, Tp57577_TGAC_v2_gene32721, Tp57577_TGAC_v2_gene32722, Tp57577_TGAC_v2_gene32727, Tp57577_TGAC_v2_gene32735, Tp57577_TGAC_v2_gene32737, Tp57577_TGAC_v2_gene3274, Tp57577_TGAC_v2_gene32744, Tp57577_TGAC_v2_gene32745, Tp57577_TGAC_v2_gene32746,
Tp57577_TGAC_v2_gene32750, Tp57577_TGAC_v2_gene32751, Tp57577_TGAC_v2_gene32758, Tp57577_TGAC_v2_gene32759, Tp57577_TGAC_v2_gene3276, Tp57577_TGAC_v2_gene32768, Tp57577_TGAC_v2_gene32787, Tp57577_TGAC_v2_gene32795, Tp57577_TGAC_v2_gene32802, Tp57577_TGAC_v2_gene32803, Tp57577_TGAC_v2_gene32809, Tp57577_TGAC_v2_gene3282, Tp57577_TGAC_v2_gene32830, Tp57577_TGAC_v2_gene32831, Tp57577_TGAC_v2_gene32844, Tp57577_TGAC_v2_gene32845, Tp57577_TGAC_v2_gene32846, Tp57577_TGAC_v2_gene32850, Tp57577_TGAC_v2_gene32864, Tp57577_TGAC_v2_gene32866, Tp57577_TGAC_v2_gene3287, Tp57577_TGAC_v2_gene32871, Tp57577_TGAC_v2_gene32877, Tp57577_TGAC_v2_gene32886, Tp57577_TGAC_v2_gene32899,
Tp57577_TGAC_v2_gene3290, Tp57577_TGAC_v2_gene32905, Tp57577_TGAC_v2_gene32914, Tp57577_TGAC_v2_gene32917, Tp57577_TGAC_v2_gene32923, Tp57577_TGAC_v2_gene32924, Tp57577_TGAC_v2_gene32925, Tp57577_TGAC_v2_gene32931, Tp57577_TGAC_v2_gene32944, Tp57577_TGAC_v2_gene32958, Tp57577_TGAC_v2_gene3296, Tp57577_TGAC_v2_gene32963, Tp57577_TGAC_v2_gene32966, Tp57577_TGAC_v2_gene32971, Tp57577_TGAC_v2_gene32975, Tp57577_TGAC_v2_gene32980, Tp57577_TGAC_v2_gene32993, Tp57577_TGAC_v2_gene32999, Tp57577_TGAC_v2_gene33002, Tp57577_TGAC_v2_gene33004, Tp57577_TGAC_v2_gene33015, Tp57577_TGAC_v2_gene33026, Tp57577_TGAC_v2_gene3303, Tp57577_TGAC_v2_gene33033, Tp57577_TGAC_v2_gene33043,
Tp57577_TGAC_v2_gene33048, Tp57577_TGAC_v2_gene3305, Tp57577_TGAC_v2_gene33051, Tp57577_TGAC_v2_gene33062, Tp57577_TGAC_v2_gene3307, Tp57577_TGAC_v2_gene33073, Tp57577_TGAC_v2_gene33079, Tp57577_TGAC_v2_gene33081, Tp57577_TGAC_v2_gene3310, Tp57577_TGAC_v2_gene33111, Tp57577_TGAC_v2_gene33115, Tp57577_TGAC_v2_gene33119, Tp57577_TGAC_v2_gene33121, Tp57577_TGAC_v2_gene33130, Tp57577_TGAC_v2_gene33132, Tp57577_TGAC_v2_gene33134, Tp57577_TGAC_v2_gene33135, Tp57577_TGAC_v2_gene33136, Tp57577_TGAC_v2_gene33137, Tp57577_TGAC_v2_gene33140, Tp57577_TGAC_v2_gene33148, Tp57577_TGAC_v2_gene33150, Tp57577_TGAC_v2_gene33151, Tp57577_TGAC_v2_gene33152, Tp57577_TGAC_v2_gene33158,
Tp57577_TGAC_v2_gene33163, Tp57577_TGAC_v2_gene33177, Tp57577_TGAC_v2_gene33183, Tp57577_TGAC_v2_gene33190, Tp57577_TGAC_v2_gene33194, Tp57577_TGAC_v2_gene33198, Tp57577_TGAC_v2_gene33203, Tp57577_TGAC_v2_gene33212, Tp57577_TGAC_v2_gene33213, Tp57577_TGAC_v2_gene33214, Tp57577_TGAC_v2_gene3322, Tp57577_TGAC_v2_gene33229, Tp57577_TGAC_v2_gene3323, Tp57577_TGAC_v2_gene33230, Tp57577_TGAC_v2_gene33236, Tp57577_TGAC_v2_gene3324, Tp57577_TGAC_v2_gene33246, Tp57577_TGAC_v2_gene33249, Tp57577_TGAC_v2_gene33252, Tp57577_TGAC_v2_gene33263, Tp57577_TGAC_v2_gene33270, Tp57577_TGAC_v2_gene33272, Tp57577_TGAC_v2_gene33287, Tp57577_TGAC_v2_gene33288, Tp57577_TGAC_v2_gene33290,
Tp57577_TGAC_v2_gene33308, Tp57577_TGAC_v2_gene33309, Tp57577_TGAC_v2_gene3331, Tp57577_TGAC_v2_gene33311, Tp57577_TGAC_v2_gene33312, Tp57577_TGAC_v2_gene33314, Tp57577_TGAC_v2_gene33319, Tp57577_TGAC_v2_gene33321, Tp57577_TGAC_v2_gene33325, Tp57577_TGAC_v2_gene33329, Tp57577_TGAC_v2_gene33332, Tp57577_TGAC_v2_gene33335, Tp57577_TGAC_v2_gene33340, Tp57577_TGAC_v2_gene33344, Tp57577_TGAC_v2_gene33365, Tp57577_TGAC_v2_gene33367, Tp57577_TGAC_v2_gene3337, Tp57577_TGAC_v2_gene33371, Tp57577_TGAC_v2_gene33378, Tp57577_TGAC_v2_gene33379, Tp57577_TGAC_v2_gene33385, Tp57577_TGAC_v2_gene33388, Tp57577_TGAC_v2_gene33399, Tp57577_TGAC_v2_gene33403, Tp57577_TGAC_v2_gene33409,
Tp57577_TGAC_v2_gene33414, Tp57577_TGAC_v2_gene3342, Tp57577_TGAC_v2_gene33427, Tp57577_TGAC_v2_gene33428, Tp57577_TGAC_v2_gene33429, Tp57577_TGAC_v2_gene33433, Tp57577_TGAC_v2_gene33434, Tp57577_TGAC_v2_gene33438, Tp57577_TGAC_v2_gene33440, Tp57577_TGAC_v2_gene33443, Tp57577_TGAC_v2_gene33447, Tp57577_TGAC_v2_gene33451, Tp57577_TGAC_v2_gene33458, Tp57577_TGAC_v2_gene33464, Tp57577_TGAC_v2_gene33466, Tp57577_TGAC_v2_gene33472, Tp57577_TGAC_v2_gene33484, Tp57577_TGAC_v2_gene33485, Tp57577_TGAC_v2_gene33488, Tp57577_TGAC_v2_gene33489, Tp57577_TGAC_v2_gene33500, Tp57577_TGAC_v2_gene33503, Tp57577_TGAC_v2_gene33507, Tp57577_TGAC_v2_gene33509, Tp57577_TGAC_v2_gene3351,
Tp57577_TGAC_v2_gene33515, Tp57577_TGAC_v2_gene33518, Tp57577_TGAC_v2_gene33521, Tp57577_TGAC_v2_gene33524, Tp57577_TGAC_v2_gene33533, Tp57577_TGAC_v2_gene33541, Tp57577_TGAC_v2_gene33544, Tp57577_TGAC_v2_gene33555, Tp57577_TGAC_v2_gene33578, Tp57577_TGAC_v2_gene3358, Tp57577_TGAC_v2_gene33581, Tp57577_TGAC_v2_gene33587, Tp57577_TGAC_v2_gene33596, Tp57577_TGAC_v2_gene33600, Tp57577_TGAC_v2_gene33608, Tp57577_TGAC_v2_gene3361, Tp57577_TGAC_v2_gene33614, Tp57577_TGAC_v2_gene33615, Tp57577_TGAC_v2_gene33616, Tp57577_TGAC_v2_gene3362, Tp57577_TGAC_v2_gene33620, Tp57577_TGAC_v2_gene33623, Tp57577_TGAC_v2_gene33625, Tp57577_TGAC_v2_gene33633, Tp57577_TGAC_v2_gene33640,
Tp57577_TGAC_v2_gene33650, Tp57577_TGAC_v2_gene33658, Tp57577_TGAC_v2_gene3366, Tp57577_TGAC_v2_gene33664, Tp57577_TGAC_v2_gene33669, Tp57577_TGAC_v2_gene33690, Tp57577_TGAC_v2_gene33695, Tp57577_TGAC_v2_gene33698, Tp57577_TGAC_v2_gene33699, Tp57577_TGAC_v2_gene3370, Tp57577_TGAC_v2_gene33703, Tp57577_TGAC_v2_gene33705, Tp57577_TGAC_v2_gene33708, Tp57577_TGAC_v2_gene33709, Tp57577_TGAC_v2_gene33719, Tp57577_TGAC_v2_gene3373, Tp57577_TGAC_v2_gene33732, Tp57577_TGAC_v2_gene33734, Tp57577_TGAC_v2_gene3374, Tp57577_TGAC_v2_gene33749, Tp57577_TGAC_v2_gene33750, Tp57577_TGAC_v2_gene33758, Tp57577_TGAC_v2_gene33760, Tp57577_TGAC_v2_gene33762, Tp57577_TGAC_v2_gene33767,
Tp57577_TGAC_v2_gene33769, Tp57577_TGAC_v2_gene33781, Tp57577_TGAC_v2_gene33791, Tp57577_TGAC_v2_gene33793, Tp57577_TGAC_v2_gene33796, Tp57577_TGAC_v2_gene33799, Tp57577_TGAC_v2_gene33802, Tp57577_TGAC_v2_gene33805, Tp57577_TGAC_v2_gene33809, Tp57577_TGAC_v2_gene3381, Tp57577_TGAC_v2_gene33810, Tp57577_TGAC_v2_gene33815, Tp57577_TGAC_v2_gene33823, Tp57577_TGAC_v2_gene33825, Tp57577_TGAC_v2_gene3384, Tp57577_TGAC_v2_gene33841, Tp57577_TGAC_v2_gene33849, Tp57577_TGAC_v2_gene33853, Tp57577_TGAC_v2_gene33857, Tp57577_TGAC_v2_gene33858, Tp57577_TGAC_v2_gene33859, Tp57577_TGAC_v2_gene33860, Tp57577_TGAC_v2_gene33868, Tp57577_TGAC_v2_gene33869, Tp57577_TGAC_v2_gene3387,
Tp57577_TGAC_v2_gene33878, Tp57577_TGAC_v2_gene33885, Tp57577_TGAC_v2_gene33886, Tp57577_TGAC_v2_gene33887, Tp57577_TGAC_v2_gene33889, Tp57577_TGAC_v2_gene33892, Tp57577_TGAC_v2_gene33895, Tp57577_TGAC_v2_gene33900, Tp57577_TGAC_v2_gene33903, Tp57577_TGAC_v2_gene33910, Tp57577_TGAC_v2_gene33912, Tp57577_TGAC_v2_gene33916, Tp57577_TGAC_v2_gene3392, Tp57577_TGAC_v2_gene33929, Tp57577_TGAC_v2_gene33934, Tp57577_TGAC_v2_gene33939, Tp57577_TGAC_v2_gene33941, Tp57577_TGAC_v2_gene33948, Tp57577_TGAC_v2_gene33951, Tp57577_TGAC_v2_gene33952, Tp57577_TGAC_v2_gene33953, Tp57577_TGAC_v2_gene33954, Tp57577_TGAC_v2_gene33958, Tp57577_TGAC_v2_gene33959, Tp57577_TGAC_v2_gene33969,
Tp57577_TGAC_v2_gene3397, Tp57577_TGAC_v2_gene33977, Tp57577_TGAC_v2_gene33992, Tp57577_TGAC_v2_gene33994, Tp57577_TGAC_v2_gene34016, Tp57577_TGAC_v2_gene34021, Tp57577_TGAC_v2_gene34025, Tp57577_TGAC_v2_gene34031, Tp57577_TGAC_v2_gene34038, Tp57577_TGAC_v2_gene34043, Tp57577_TGAC_v2_gene34045, Tp57577_TGAC_v2_gene34046, Tp57577_TGAC_v2_gene34054, Tp57577_TGAC_v2_gene34055, Tp57577_TGAC_v2_gene34058, Tp57577_TGAC_v2_gene34062, Tp57577_TGAC_v2_gene34069, Tp57577_TGAC_v2_gene34075, Tp57577_TGAC_v2_gene34077, Tp57577_TGAC_v2_gene34081, Tp57577_TGAC_v2_gene34085, Tp57577_TGAC_v2_gene34087, Tp57577_TGAC_v2_gene34088, Tp57577_TGAC_v2_gene34090, Tp57577_TGAC_v2_gene3410,
Tp57577_TGAC_v2_gene3411, Tp57577_TGAC_v2_gene34120, Tp57577_TGAC_v2_gene34123, Tp57577_TGAC_v2_gene34128, Tp57577_TGAC_v2_gene34131, Tp57577_TGAC_v2_gene34133, Tp57577_TGAC_v2_gene34135, Tp57577_TGAC_v2_gene34140, Tp57577_TGAC_v2_gene34146, Tp57577_TGAC_v2_gene34147, Tp57577_TGAC_v2_gene34154, Tp57577_TGAC_v2_gene34155, Tp57577_TGAC_v2_gene34156, Tp57577_TGAC_v2_gene34159, Tp57577_TGAC_v2_gene34164, Tp57577_TGAC_v2_gene34166, Tp57577_TGAC_v2_gene34168, Tp57577_TGAC_v2_gene34183, Tp57577_TGAC_v2_gene34184, Tp57577_TGAC_v2_gene34198, Tp57577_TGAC_v2_gene34200, Tp57577_TGAC_v2_gene34205, Tp57577_TGAC_v2_gene34208, Tp57577_TGAC_v2_gene34215, Tp57577_TGAC_v2_gene34217,
Tp57577_TGAC_v2_gene3422, Tp57577_TGAC_v2_gene34220, Tp57577_TGAC_v2_gene34225, Tp57577_TGAC_v2_gene34234, Tp57577_TGAC_v2_gene34237, Tp57577_TGAC_v2_gene34252, Tp57577_TGAC_v2_gene3426, Tp57577_TGAC_v2_gene34262, Tp57577_TGAC_v2_gene3427, Tp57577_TGAC_v2_gene34270, Tp57577_TGAC_v2_gene34271, Tp57577_TGAC_v2_gene34286, Tp57577_TGAC_v2_gene3429, Tp57577_TGAC_v2_gene3430, Tp57577_TGAC_v2_gene34303, Tp57577_TGAC_v2_gene34306, Tp57577_TGAC_v2_gene34307, Tp57577_TGAC_v2_gene34310, Tp57577_TGAC_v2_gene34313, Tp57577_TGAC_v2_gene34317, Tp57577_TGAC_v2_gene34333, Tp57577_TGAC_v2_gene34335, Tp57577_TGAC_v2_gene34337, Tp57577_TGAC_v2_gene34341, Tp57577_TGAC_v2_gene34342,
Tp57577_TGAC_v2_gene34353, Tp57577_TGAC_v2_gene34355, Tp57577_TGAC_v2_gene34356, Tp57577_TGAC_v2_gene34363, Tp57577_TGAC_v2_gene34369, Tp57577_TGAC_v2_gene34370, Tp57577_TGAC_v2_gene34371, Tp57577_TGAC_v2_gene34372, Tp57577_TGAC_v2_gene34376, Tp57577_TGAC_v2_gene34382, Tp57577_TGAC_v2_gene34384, Tp57577_TGAC_v2_gene3440, Tp57577_TGAC_v2_gene34402, Tp57577_TGAC_v2_gene34418, Tp57577_TGAC_v2_gene34420, Tp57577_TGAC_v2_gene34423, Tp57577_TGAC_v2_gene3443, Tp57577_TGAC_v2_gene34431, Tp57577_TGAC_v2_gene34435, Tp57577_TGAC_v2_gene34437, Tp57577_TGAC_v2_gene34440, Tp57577_TGAC_v2_gene34442, Tp57577_TGAC_v2_gene34449, Tp57577_TGAC_v2_gene3445, Tp57577_TGAC_v2_gene34450,
Tp57577_TGAC_v2_gene34456, Tp57577_TGAC_v2_gene34457, Tp57577_TGAC_v2_gene34460, Tp57577_TGAC_v2_gene34461, Tp57577_TGAC_v2_gene34463, Tp57577_TGAC_v2_gene3447, Tp57577_TGAC_v2_gene34474, Tp57577_TGAC_v2_gene34498, Tp57577_TGAC_v2_gene3452, Tp57577_TGAC_v2_gene34520, Tp57577_TGAC_v2_gene34529, Tp57577_TGAC_v2_gene34540, Tp57577_TGAC_v2_gene34541, Tp57577_TGAC_v2_gene34552, Tp57577_TGAC_v2_gene3456, Tp57577_TGAC_v2_gene34569, Tp57577_TGAC_v2_gene34575, Tp57577_TGAC_v2_gene34581, Tp57577_TGAC_v2_gene34582, Tp57577_TGAC_v2_gene34583, Tp57577_TGAC_v2_gene34585, Tp57577_TGAC_v2_gene34591, Tp57577_TGAC_v2_gene34592, Tp57577_TGAC_v2_gene3460, Tp57577_TGAC_v2_gene34613,
Tp57577_TGAC_v2_gene34629, Tp57577_TGAC_v2_gene34632, Tp57577_TGAC_v2_gene34639, Tp57577_TGAC_v2_gene34647, Tp57577_TGAC_v2_gene34650, Tp57577_TGAC_v2_gene34652, Tp57577_TGAC_v2_gene34655, Tp57577_TGAC_v2_gene34661, Tp57577_TGAC_v2_gene34663, Tp57577_TGAC_v2_gene34664, Tp57577_TGAC_v2_gene34671, Tp57577_TGAC_v2_gene34676, Tp57577_TGAC_v2_gene34677, Tp57577_TGAC_v2_gene34682, Tp57577_TGAC_v2_gene34684, Tp57577_TGAC_v2_gene34686, Tp57577_TGAC_v2_gene34688, Tp57577_TGAC_v2_gene34691, Tp57577_TGAC_v2_gene34696, Tp57577_TGAC_v2_gene3470, Tp57577_TGAC_v2_gene34700, Tp57577_TGAC_v2_gene34701, Tp57577_TGAC_v2_gene34708, Tp57577_TGAC_v2_gene34718, Tp57577_TGAC_v2_gene34725,
Tp57577_TGAC_v2_gene34729, Tp57577_TGAC_v2_gene34738, Tp57577_TGAC_v2_gene34739, Tp57577_TGAC_v2_gene34742, Tp57577_TGAC_v2_gene34743, Tp57577_TGAC_v2_gene34744, Tp57577_TGAC_v2_gene34757, Tp57577_TGAC_v2_gene34758, Tp57577_TGAC_v2_gene34765, Tp57577_TGAC_v2_gene34774, Tp57577_TGAC_v2_gene34791, Tp57577_TGAC_v2_gene34795, Tp57577_TGAC_v2_gene34797, Tp57577_TGAC_v2_gene34800, Tp57577_TGAC_v2_gene34801, Tp57577_TGAC_v2_gene34804, Tp57577_TGAC_v2_gene34809, Tp57577_TGAC_v2_gene34812, Tp57577_TGAC_v2_gene34817, Tp57577_TGAC_v2_gene34819, Tp57577_TGAC_v2_gene34822, Tp57577_TGAC_v2_gene34845, Tp57577_TGAC_v2_gene34858, Tp57577_TGAC_v2_gene34861, Tp57577_TGAC_v2_gene34870,
Tp57577_TGAC_v2_gene34871, Tp57577_TGAC_v2_gene34873, Tp57577_TGAC_v2_gene34877, Tp57577_TGAC_v2_gene34878, Tp57577_TGAC_v2_gene3488, Tp57577_TGAC_v2_gene34882, Tp57577_TGAC_v2_gene34889, Tp57577_TGAC_v2_gene34899, Tp57577_TGAC_v2_gene34901, Tp57577_TGAC_v2_gene34902, Tp57577_TGAC_v2_gene3491, Tp57577_TGAC_v2_gene34914, Tp57577_TGAC_v2_gene34915, Tp57577_TGAC_v2_gene34921, Tp57577_TGAC_v2_gene34922, Tp57577_TGAC_v2_gene34924, Tp57577_TGAC_v2_gene34942, Tp57577_TGAC_v2_gene34954, Tp57577_TGAC_v2_gene34966, Tp57577_TGAC_v2_gene3497, Tp57577_TGAC_v2_gene34972, Tp57577_TGAC_v2_gene34983, Tp57577_TGAC_v2_gene34987, Tp57577_TGAC_v2_gene35, Tp57577_TGAC_v2_gene35000,
Tp57577_TGAC_v2_gene35008, Tp57577_TGAC_v2_gene35010, Tp57577_TGAC_v2_gene35012, Tp57577_TGAC_v2_gene35013, Tp57577_TGAC_v2_gene35015, Tp57577_TGAC_v2_gene35025, Tp57577_TGAC_v2_gene35031, Tp57577_TGAC_v2_gene35032, Tp57577_TGAC_v2_gene35033, Tp57577_TGAC_v2_gene35056, Tp57577_TGAC_v2_gene3506, Tp57577_TGAC_v2_gene35076, Tp57577_TGAC_v2_gene35077, Tp57577_TGAC_v2_gene35079, Tp57577_TGAC_v2_gene3508, Tp57577_TGAC_v2_gene35080, Tp57577_TGAC_v2_gene35081, Tp57577_TGAC_v2_gene35089, Tp57577_TGAC_v2_gene35090, Tp57577_TGAC_v2_gene3510, Tp57577_TGAC_v2_gene35117, Tp57577_TGAC_v2_gene35120, Tp57577_TGAC_v2_gene35124, Tp57577_TGAC_v2_gene35126, Tp57577_TGAC_v2_gene35144,
Tp57577_TGAC_v2_gene35156, Tp57577_TGAC_v2_gene35158, Tp57577_TGAC_v2_gene35178, Tp57577_TGAC_v2_gene35181, Tp57577_TGAC_v2_gene35182, Tp57577_TGAC_v2_gene35198, Tp57577_TGAC_v2_gene35199, Tp57577_TGAC_v2_gene35204, Tp57577_TGAC_v2_gene35209, Tp57577_TGAC_v2_gene3521, Tp57577_TGAC_v2_gene35214, Tp57577_TGAC_v2_gene35220, Tp57577_TGAC_v2_gene35224, Tp57577_TGAC_v2_gene3525, Tp57577_TGAC_v2_gene35252, Tp57577_TGAC_v2_gene35253, Tp57577_TGAC_v2_gene35258, Tp57577_TGAC_v2_gene35259, Tp57577_TGAC_v2_gene35261, Tp57577_TGAC_v2_gene35265, Tp57577_TGAC_v2_gene35269, Tp57577_TGAC_v2_gene3527, Tp57577_TGAC_v2_gene35271, Tp57577_TGAC_v2_gene35276, Tp57577_TGAC_v2_gene3528,
Tp57577_TGAC_v2_gene35282, Tp57577_TGAC_v2_gene35290, Tp57577_TGAC_v2_gene35291, Tp57577_TGAC_v2_gene35295, Tp57577_TGAC_v2_gene35296, Tp57577_TGAC_v2_gene35299, Tp57577_TGAC_v2_gene35303, Tp57577_TGAC_v2_gene35309, Tp57577_TGAC_v2_gene35315, Tp57577_TGAC_v2_gene35319, Tp57577_TGAC_v2_gene3532, Tp57577_TGAC_v2_gene35320, Tp57577_TGAC_v2_gene35327, Tp57577_TGAC_v2_gene35334, Tp57577_TGAC_v2_gene35347, Tp57577_TGAC_v2_gene35350, Tp57577_TGAC_v2_gene35354, Tp57577_TGAC_v2_gene35365, Tp57577_TGAC_v2_gene35375, Tp57577_TGAC_v2_gene3539, Tp57577_TGAC_v2_gene35391, Tp57577_TGAC_v2_gene35395, Tp57577_TGAC_v2_gene35399, Tp57577_TGAC_v2_gene3540, Tp57577_TGAC_v2_gene35405,
Tp57577_TGAC_v2_gene35407, Tp57577_TGAC_v2_gene35408, Tp57577_TGAC_v2_gene35415, Tp57577_TGAC_v2_gene3542, Tp57577_TGAC_v2_gene35422, Tp57577_TGAC_v2_gene35423, Tp57577_TGAC_v2_gene35427, Tp57577_TGAC_v2_gene35428, Tp57577_TGAC_v2_gene35435, Tp57577_TGAC_v2_gene3544, Tp57577_TGAC_v2_gene35444, Tp57577_TGAC_v2_gene35448, Tp57577_TGAC_v2_gene35455, Tp57577_TGAC_v2_gene3546, Tp57577_TGAC_v2_gene35461, Tp57577_TGAC_v2_gene35485, Tp57577_TGAC_v2_gene35486, Tp57577_TGAC_v2_gene35488, Tp57577_TGAC_v2_gene35491, Tp57577_TGAC_v2_gene355, Tp57577_TGAC_v2_gene35501, Tp57577_TGAC_v2_gene35507, Tp57577_TGAC_v2_gene3551, Tp57577_TGAC_v2_gene35525, Tp57577_TGAC_v2_gene3553,
Tp57577_TGAC_v2_gene35533, Tp57577_TGAC_v2_gene35538, Tp57577_TGAC_v2_gene3554, Tp57577_TGAC_v2_gene35541, Tp57577_TGAC_v2_gene35543, Tp57577_TGAC_v2_gene35550, Tp57577_TGAC_v2_gene35558, Tp57577_TGAC_v2_gene3556, Tp57577_TGAC_v2_gene35560, Tp57577_TGAC_v2_gene35562, Tp57577_TGAC_v2_gene35568, Tp57577_TGAC_v2_gene35570, Tp57577_TGAC_v2_gene35571, Tp57577_TGAC_v2_gene35577, Tp57577_TGAC_v2_gene35579, Tp57577_TGAC_v2_gene35590, Tp57577_TGAC_v2_gene35594, Tp57577_TGAC_v2_gene35607, Tp57577_TGAC_v2_gene3561, Tp57577_TGAC_v2_gene35610, Tp57577_TGAC_v2_gene35618, Tp57577_TGAC_v2_gene35628, Tp57577_TGAC_v2_gene35634, Tp57577_TGAC_v2_gene35637, Tp57577_TGAC_v2_gene3565,
Tp57577_TGAC_v2_gene35655, Tp57577_TGAC_v2_gene35657, Tp57577_TGAC_v2_gene35663, Tp57577_TGAC_v2_gene3567, Tp57577_TGAC_v2_gene35676, Tp57577_TGAC_v2_gene35677, Tp57577_TGAC_v2_gene35679, Tp57577_TGAC_v2_gene35690, Tp57577_TGAC_v2_gene35697, Tp57577_TGAC_v2_gene35698, Tp57577_TGAC_v2_gene35699, Tp57577_TGAC_v2_gene35706, Tp57577_TGAC_v2_gene35707, Tp57577_TGAC_v2_gene35711, Tp57577_TGAC_v2_gene35713, Tp57577_TGAC_v2_gene35716, Tp57577_TGAC_v2_gene35727, Tp57577_TGAC_v2_gene35729, Tp57577_TGAC_v2_gene35739, Tp57577_TGAC_v2_gene35740, Tp57577_TGAC_v2_gene35741, Tp57577_TGAC_v2_gene35750, Tp57577_TGAC_v2_gene35754, Tp57577_TGAC_v2_gene35761, Tp57577_TGAC_v2_gene35765,
Tp57577_TGAC_v2_gene35770, Tp57577_TGAC_v2_gene35772, Tp57577_TGAC_v2_gene35788, Tp57577_TGAC_v2_gene35797, Tp57577_TGAC_v2_gene35801, Tp57577_TGAC_v2_gene35819, Tp57577_TGAC_v2_gene3582, Tp57577_TGAC_v2_gene35821, Tp57577_TGAC_v2_gene35827, Tp57577_TGAC_v2_gene35828, Tp57577_TGAC_v2_gene35829, Tp57577_TGAC_v2_gene35832, Tp57577_TGAC_v2_gene35850, Tp57577_TGAC_v2_gene35865, Tp57577_TGAC_v2_gene3587, Tp57577_TGAC_v2_gene35871, Tp57577_TGAC_v2_gene35880, Tp57577_TGAC_v2_gene35881, Tp57577_TGAC_v2_gene35884, Tp57577_TGAC_v2_gene35886, Tp57577_TGAC_v2_gene35894, Tp57577_TGAC_v2_gene35896, Tp57577_TGAC_v2_gene35898, Tp57577_TGAC_v2_gene35901, Tp57577_TGAC_v2_gene35905

Regulon: Tp57577_TGAC_v2_gene37734 targets
